Organism: Xenorhabdus cabanillasii. Proteins placed by automatic annotation (unreviewed entries).

Member: dTDP-4-dehydrorhamnose reductase (EC 1.1.1.133). Genes: BDD26_0097 (A0A3D9U843)
  dTDP-beta-L-rhamnose + NADP(+) = dTDP-4-dehydro-beta-L-rhamnose + NADPH + H(+) [RHEA:21796]
Member: UDP-N-acetylglucosamine--undecaprenyl-phosphate N-acetylglucosaminephosphotransferase (EC 2.7.8.33). Genes: wecA (BDD26_0277, A0A3D9U8F1)
  di-trans,octa-cis-undecaprenyl phosphate + UDP-N-acetyl-alpha-D-glucosamine = N-acetyl-alpha-D-glucosaminyl-di-trans,octa-cis-undecaprenyl diphosphate + UMP [RHEA:28090]

Pathway: LPS O-antigen biosynthesis (bacterial outer membrane biogenesis) in Xenorhabdus cabanillasii.
